(R)-pantothenate biosynthesis in Pseudotamlana haliotis

Class: Cofactor biosynthesis. Proteins placed by automatic annotation (unreviewed entries).

Sub-pathway: (R)-pantoate from 3-methyl-2-oxobutanoate
Step 1 of 2: 3-methyl-2-oxobutanoate hydroxymethyltransferase (EC 2.1.2.11). Genes: panB (F6U93_12810, A0A6N6MD99)
  (6R)-5,10-methylene-5,6,7,8-tetrahydrofolate + 3-methyl-2-oxobutanoate + H2O = 2-dehydropantoate + (6S)-5,6,7,8-tetrahydrofolate [RHEA:11824]

Sub-pathway: beta-alanine from L-aspartate
Step 1 of 1: aspartate 1-decarboxylase (EC 4.1.1.11). Genes: panD (F6U93_03045, A0A6N6MHI1)
  L-aspartate + H(+) = beta-alanine + CO2 [RHEA:19497]

Sub-pathway: (R)-pantothenate from (R)-pantoate and beta-alanine
Step 1 of 1: pantoate--beta-alanine ligase (AMP-forming) (EC 6.3.2.1). Genes: panC (F6U93_03040, A0A6N6MLH0)
  (R)-pantoate + beta-alanine + ATP = (R)-pantothenate + AMP + diphosphate + H(+) [RHEA:10912]
